MapMan bin: Amino acid metabolism > biosynthesis > aspartate family > aspartate-derived amino acids > isoleucine > methionine gamma-lyase
Species: Vanilla planifolia
Database: MapMan bin assignment (PLAZA 5.0)
Identifier: 4.1.2.2.8.2
Parent bin: Amino acid metabolism > biosynthesis > aspartate family > aspartate-derived amino acids > isoleucine

Genes assigned to this bin (3):
- HPP92_014987
- HPP92_003298
- HPP92_014941
